Molybdopterin biosynthesis in Halothermothrix orenii H 168

Genome GCF_000020485.1 (Clostridia); 1 of 12 orthologous groups present.

- MoaB, Molybdopterin adenylyltransferase MoaB/MogA (COG0521; EC 2.7.7.75): HORE_RS07590 (WP_012636390.1, 154 aa)
  molybdopterin + ATP + H(+) = adenylyl-molybdopterin + diphosphate
Not found in this genome: ModA (COG0725), ModB (COG4149), ModC (COG4148), MoaA (COG2896), MoaC (COG0315), MoaE (COG0314), MoaD (COG1977), MobA (COG0746), MobB (COG1763), ThiF (COG0476), MoeA (COG0303)
